Sulfur relay system - Vidua chalybeata (village indigobird)
KEGG pathway vcha04122
Organism: Vidua chalybeata (village indigobird) (Eukaryotes > Animals > Birds > Passeriformes)
Derived from the reference map by orthology, which does not show that the pathway is active here.
Only part of this genome's gene assignments is listed here.
Class: Genetic Information Processing > Folding, sorting and degradation

Ubiquitin and ubiquitin-like proteins (Ubls) are signalling messengers that control many cellular functions, such as cell proliferation, apoptosis, and DNA repair. It is suggested that Ub-protein modification evolved from prokaryotic sulfurtransfer systems. Molybdenum cofactor (Moco) and thiamin are sulfur-containing cofactors whose biosynthesis includes a key sulfur transfer step that uses unique sulfur carrier proteins, MoaD and ThiS. Ubiquitin, MoaD, and ThiS are all structurally related proteins whose C-termini are activated through adenylation by homologous E1-like enzymes. s2T biosynthesis may share similar chemistry with Moco and thiamin synthesis. In Saccharomyces cerevisiae, Urm1 and Uba4 function as part of a ubl protein conjugation system, though they have sequence homology to bacterial sulfur-transfer enzymes and the ability to function in sulfur transfer.

Interactions and regulation (reference wiring, genes placed by orthology)
- Key: -> activation, -| inhibition, => induced expression, =| repressed expression, --- binding, -+- dissociation, ..> indirect effect, -/- lost interaction, ... state change.
- NFS1 -> MOCS3
- URM1 -> MOCS3
- MOCS2 --- MOCS3

Genes
- MOCS2 (128782018): molybdopterin synthase catalytic subunit [K03635; EC 2.8.1.12]
- NFS1 (128796475): cysteine desulfurase [K04487; EC 2.8.1.7]
- MOCS3 (128796907): adenylyltransferase and sulfurtransferase [K11996; EC 2.7.7.80, 2.8.1.11]
- URM1 (128798415): ubiquitin related modifier 1 [K12161]
- CTU2 (128793361): cytoplasmic tRNA 2-thiolation protein 2 [K14169]
